LPS lipid A biosynthesis in Christensenella minuta

Class: Bacterial outer membrane biogenesis. Proteins placed by automatic annotation (unreviewed entries).

Member: UDP-N-acetylglucosamine diphosphorylase (EC 2.7.7.23); glucosamine-1-phosphate N-acetyltransferase (EC 2.3.1.157). Genes: glmU (HMPREF3293_00217, A0A136Q8B2)
  N-acetyl-alpha-D-glucosamine 1-phosphate + UTP + H(+) = UDP-N-acetyl-alpha-D-glucosamine + diphosphate [RHEA:13509]
  alpha-D-glucosamine 1-phosphate + acetyl-CoA = N-acetyl-alpha-D-glucosamine 1-phosphate + CoA + H(+) [RHEA:13725]
